tRNA modification in Altererythrobacter epoxidivorans CGMCC 1.7731

Genome GCF_001281485.1 (Alphaproteobacteria); 34 of 67 orthologous groups present.

- DusA, tRNA-dihydrouridine synthase (COG0042; EC 1.3.1.91): AMC99_RS05795 (WP_061924008.1, 338 aa)
  (1) 5,6-dihydrouridine(20) in tRNA + NADP(+) = uridine(20) in tRNA + NADPH + H(+). (2) 5,6-dihydrouridine(20) in tRNA + NAD(+) = uridine(20) in tRNA + NADH + H(+)
- MiaA, tRNA A37 N6-isopentenylltransferase MiaA (COG0324; EC 2.5.1.75): AMC99_RS05080 (WP_061923648.1, 315 aa)
  adenosine(37) in tRNA + dimethylallyl diphosphate = N(6)-dimethylallyladenosine(37) in tRNA + diphosphate
- MiaB, tRNA A37 methylthiotransferase MiaB (COG0621; EC 2.8.4.3): AMC99_RS03470 (WP_232301494.1, 396 aa), AMC99_RS07895 (WP_061925088.1, 447 aa), AMC99_RS09905 (WP_061926122.1, 461 aa)
  N(6)-dimethylallyladenosine(37) in tRNA + (sulfur carrier)-SH + AH2 + 2 S-adenosyl-L-methionine = 2-methylsulfanyl-N(6)-dimethylallyladenosine(37) in tRNA + (sulfur carrier)-H + 5'-deoxyadenosine + L-methionine + A + S-adenosyl-L-homocysteine + 2 H(+)
- TsaB, tRNA A37 threonylcarbamoyladenosine modification protein TsaB (COG1214): AMC99_RS07840 (WP_061925065.1, 204 aa)
- TsaC, tRNA A37 threonylcarbamoyladenosine synthetase subunit TsaC/SUA5/YrdC (COG0009; EC 2.7.7.87): AMC99_RS12500 (WP_061927008.1, 319 aa)
  L-threonine + hydrogencarbonate + ATP = L-threonylcarbamoyladenylate + diphosphate + H2O
- TsaD, tRNA A37 threonylcarbamoyltransferase TsaD (COG0533; EC 2.3.1.234): AMC99_RS03960 (WP_061923059.1, 344 aa)
  L-threonylcarbamoyladenylate + adenosine(37) in tRNA = N(6)-L-threonylcarbamoyladenosine(37) in tRNA + AMP + H(+)
- TsaE, tRNA A37 threonylcarbamoyladenosine biosynthesis protein TsaE (COG0802): AMC99_RS04610 (WP_061923424.1, 147 aa)
- TrmB, tRNA G46 N7-methylase TrmB (COG0220; EC 2.1.1.33): AMC99_RS13495 (WP_061927347.1, 233 aa)
  guanosine(46) in tRNA + S-adenosyl-L-methionine = N(7)-methylguanosine(46) in tRNA + S-adenosyl-L-homocysteine
- TrmD, tRNA G37 N-methylase TrmD (COG0336; EC 2.1.1.228): AMC99_RS06895 (WP_061924593.1, 246 aa)
  guanosine(37) in tRNA + S-adenosyl-L-methionine = N(1)-methylguanosine(37) in tRNA + S-adenosyl-L-homocysteine + H(+)
- MnmA, tRNA U34 2-thiouridine synthase MnmA/TrmU, contains the PP-loop ATPase domain (COG0482; EC 2.8.1.13): AMC99_RS12825 (WP_061928042.1, 384 aa)
  S-sulfanyl-L-cysteinyl-[protein] + uridine(34) in tRNA + AH2 + ATP = 2-thiouridine(34) in tRNA + L-cysteinyl-[protein] + A + AMP + diphosphate + H(+)
- MnmE, tRNA U34 5-carboxymethylaminomethyl modifying GTPase MnmE/TrmE (COG0486): AMC99_RS12435 (WP_061926989.1, 425 aa)
- MnmG, tRNA U34 5-carboxymethylaminomethyl modifying enzyme MnmG/GidA (COG0445): AMC99_RS12440 (WP_061926991.1, 623 aa)
- PcnB, tRNA nucleotidyltransferase/poly(A) polymerase (COG0617; EC 2.7.7.72): AMC99_RS08595 (WP_061925479.1, 397 aa)
  a tRNA precursor + 2 CTP + ATP = a tRNA with a 3' CCA end + 3 diphosphate
- QueA, S-adenosylmethionine:tRNA-ribosyltransferase-isomerase (queuine synthetase) (COG0809; EC 2.4.99.17): AMC99_RS05135 (WP_061923664.1, 343 aa)
  7-aminomethyl-7-carbaguanosine(34) in tRNA + S-adenosyl-L-methionine = epoxyqueuosine(34) in tRNA + adenine + L-methionine + 2 H(+)
- QueC, 7-cyano-7-deazaguanine synthase (queuosine biosynthesis) (COG0603; EC 6.3.4.20): AMC99_RS13280 (WP_157058333.1, 229 aa)
  7-carboxy-7-carbaguanine + NH4(+) + 2 ATP = 7-cyano-7-carbaguanine + 2 AMP + 2 diphosphate + 2 H(+)
- QueE, 7-carboxy-7-deazaguanine synthase NrdG/QueE (COG0602; EC:4.3.99.3): AMC99_RS09635 (WP_061926010.1, 244 aa)
  6-carboxy-5,6,7,8-tetrahydropterin + H(+) = 7-carboxy-7-carbaguanine + NH4(+)
- QueFC, NADPH-dependent 7-cyano-7-deazaguanine reductase QueF, C-terminal domain (COG0780; EC 1.7.1.13): AMC99_RS08970 (WP_061925678.1, 152 aa)
  7-aminomethyl-7-carbaguanine + 2 NADP(+) = 7-cyano-7-carbaguanine + 2 NADPH + 3 H(+)
- QueG, Epoxyqueuosine reductase QueG (queuosine biosynthesis) (COG1600; EC 1.17.99.6): AMC99_RS11805 (WP_061926787.1, 352 aa)
  epoxyqueuosine(34) in tRNA + AH2 = queuosine(34) in tRNA + A + H2O
- SpoU, tRNA G18 (ribose-2'-O)-methylase SpoU (COG0566; EC 2.1.1.34): AMC99_RS03300 (WP_061922734.1, 264 aa), AMC99_RS08695 (WP_061925537.1, 267 aa)
  guanosine(18) in tRNA + S-adenosyl-L-methionine = 2'-O-methylguanosine(18) in tRNA + S-adenosyl-L-homocysteine + H(+)
- TadA, tRNA(Arg) A34 adenosine deaminase TadA (COG0590; EC 3.5.4.33): AMC99_RS00035 (WP_061921168.1, 165 aa), AMC99_RS12075 (WP_083440241.1, 151 aa)
  adenosine(34) in tRNA + H2O + H(+) = inosine(34) in tRNA + NH4(+)
- RluF, tRNA(Tyr)-35 pseudouridylate synthase RluF (COG1187): AMC99_RS07070 (WP_061924686.1, 259 aa), AMC99_RS10180 (WP_061927924.1, 182 aa)
- Tgt, Queuine/archaeosine tRNA-ribosyltransferase (COG0343; EC 2.4.2.29): AMC99_RS05155 (WP_061923676.1, 375 aa)
  7-aminomethyl-7-carbaguanine + guanosine(34) in tRNA = 7-aminomethyl-7-carbaguanosine(34) in tRNA + guanine
- TilS, tRNA(Ile)-lysidine synthase TilS/MesJ or tRNA-C32 2-thiocytidine synthase TtcA (COG0037; EC 6.3.4.19;EC 2.8.1.-): AMC99_RS09955 (WP_061926145.1, 276 aa)
  cytidine(34) in tRNA(Ile2) + L-lysine + ATP = lysidine(34) in tRNA(Ile2) + AMP + diphosphate + H(+)
- Trm4, tRNA-C34 or C48 C5-methylase Trm4/Trm9 (COG0144; EC:2.1.1.229;EC 2.1.1.-): AMC99_RS06535 (WP_061924397.1, 393 aa), AMC99_RS10895 (WP_061926471.1, 415 aa)
  5-(carboxymethyl)uridine(34) in tRNA + S-adenosyl-L-methionine = 5-(2-methoxy-2-oxoethyl)uridine(34) in tRNA + S-adenosyl-L-homocysteine
- Trm7, tRNA-C32/G34 (ribose-2'-O)-methylase Trm7 (COG0293; EC 2.1.1.205): AMC99_RS01445 (WP_061921866.1, 221 aa)
  cytidine(32)/guanosine(34) in tRNA + 2 S-adenosyl-L-methionine = 2'-O-methylcytidine(32)/2'-O-methylguanosine(34) in tRNA + 2 S-adenosyl-L-homocysteine + 2 H(+)
- TrmA, tRNA/tmRNA/rRNA uracil-C5-methylase, TrmA/RlmC/RlmD family (COG2265; EC 2.1.1.35;EC 2.1.1.189;EC 2.1.1.190): AMC99_RS06365 (WP_061924318.1, 398 aa)
  uridine(54) in tRNA + S-adenosyl-L-methionine = 5-methyluridine(54) in tRNA + S-adenosyl-L-homocysteine + H(+); uridine(747) in 23S rRNA + S-adenosyl-L-methionine = 5-methyluridine(747) in 23S rRNA + S-adenosyl-L-homocysteine + H(+); uridine(1939) in 23S rRNA + S-adenosyl-L-methionine = 5-methyluridine(1939) in 23S rRNA + S-adenosyl-L-homocysteine + H(+)
- TrmFO, Folate-dependent tRNA-U54 methylase TrmFO/GidA (COG1206; EC 2.1.1.74): AMC99_RS05850 (WP_061927772.1, 460 aa)
  (1) uridine(54) in tRNA + (6R)-5,10-methylene-5,6,7,8-tetrahydrofolate + NADH + H(+) = 5-methyluridine(54) in tRNA + (6S)-5,6,7,8-tetrahydrofolate + NAD(+). (2) uridine(54) in tRNA + (6R)-5,10-methylene-5,6,7,8-tetrahydrofolate + NADPH + H(+) = 5-methyluridine(54) in tRNA + (6S)-5,6,7,8-tetrahydrofolate + NADP(+)
- TrmJ, tRNA-C32,U32 (ribose-2'-O)-methylase TrmJ or a related methyltransferase (COG0565; EC 2.1.1.200): AMC99_RS05185 (WP_061923694.1, 243 aa)
  (1) cytidine(32) in tRNA + S-adenosyl-L-methionine = 2'-O-methylcytidine(32) in tRNA + S-adenosyl-L-homocysteine + H(+). (2) uridine(32) in tRNA + S-adenosyl-L-methionine = 2'-O-methyluridine(32) in tRNA + S-adenosyl-L-homocysteine + H(+)
- Dcm, tRNA-C38 C5-methylase DNMT2/TRDMT1 (COG0270; EC 2.1.1.204): AMC99_RS00295 (WP_061921290.1, 410 aa), AMC99_RS08890 (WP_061925639.1, 404 aa)
  cytidine(38) in tRNA + S-adenosyl-L-methionine = 5-methylcytidine(38) in tRNA + S-adenosyl-L-homocysteine + H(+)
- CmoM, tRNA-U34 5-carboxymethoxyuridine methylase CmoM (COG2227; EC:2.1.1.-): AMC99_RS00045 (WP_061921175.1, 252 aa)
- TapT, tRNA-U47 aminocarboxypropyltransferase TapT (COG1187; EC:2.5.1.25): AMC99_RS07070 (WP_061924686.1, 259 aa), AMC99_RS10180 (WP_061927924.1, 182 aa)
  a uridine in tRNA + S-adenosyl-L-methionine = a 3-[(3S)-3-amino-3-carboxypropyl]uridine in tRNA + S-methyl-5'-thioadenosine + H(+)
- TrmL, tRNA(Leu) C34 or U34 (ribose-2'-O)-methylase TrmL, contains SPOUT domain (COG0219; EC 2.1.1.207): AMC99_RS09535 (WP_061925973.1, 153 aa)
  (1) cytidine(34) in tRNA + S-adenosyl-L-methionine = 2'-O-methylcytidine(34) in tRNA + S-adenosyl-L-homocysteine + H(+). (2) 5-carboxymethylaminomethyluridine(34) in tRNA(Leu) + S-adenosyl-L-methionine = 5-carboxymethylaminomethyl-2'-O-methyluridine(34) in tRNA(Leu) + S-adenosyl-L-homocysteine + H(+)
- TruA, tRNA-U38,U39,U40 pseudouridine synthase TruA (COG0101; EC 5.4.99.12): AMC99_RS08735 (WP_061925560.1, 258 aa)
  uridine(38/39/40) in tRNA = pseudouridine(38/39/40) in tRNA
- TruB, tRNA-U55 pseudouridine synthase TruB (COG0130; EC 5.4.99.25): AMC99_RS03590 (WP_061922883.1, 333 aa)
  uridine(55) in tRNA = pseudouridine(55) in tRNA
Not found in this genome: MiaE (COG4445), TcdA (COG1179), Bud32 (COG3642), Pcc1 (COG2892), Trm11 (COG1041), MnmC (COG4121), QueD (COG0720), CCA1 (COG1746), Cgi121 (COG1617), Gcd14 (COG2519), Pus10 (COG1258), SEN2 (COG1676), SelU (COG2603), Tan1 (COG1818), Thg1 (COG4021), TiaS (COG1571), TmcA (COG1444), TmcAL (COG1323), Trl1 (COG5324), Trm5 (COG2520), CmoB (COG0500), TrmK (COG2384), TrmN6 (COG4123), TrmO (COG1720), TrmR (COG4122), TrmY (COG1901), Trm1 (COG1867), Trm10 (COG2419), Trm14 (COG0116), TruD (COG0585), Tyw1 (COG0731), Tyw3 (COG1590),  (COG2117)
